# Chromatin organisation > nucleosome remodeling > SWR1 chromatin remodeling complex > SWR1/NuA4-complexes shared module > component YAF9

Organism: Avicennia marina
Source: MapMan bin assignment (PLAZA 5.0)

Genes assigned to this bin (2):
- MSTRG.20025
- MSTRG.2704

Identifier: 12.4.4.7.2
Parent bin: Chromatin organisation > nucleosome remodeling > SWR1 chromatin remodeling complex > SWR1/NuA4-complexes shared module
